# Pyruvate metabolism - Rhodococcus globerulus
KEGG pathway rgo00620
Organism: Rhodococcus globerulus (Prokaryotes > Bacteria > Actinomycetota > Rhodococcus)
The steps and any description are KEGG's general ones. This genome's genes are matched to them by orthology.
Class: Metabolism > Carbohydrate metabolism

Pyruvate oxidation, pyruvate => acetyl-CoA (module M00307, complete in this genome):
1) Pyruvate + Thiamin diphosphate => 2-(alpha-Hydroxyethyl)thiamine diphosphate. Pyruvate + Thiamin diphosphate <=> 2-(alpha-Hydroxyethyl)thiamine diphosphate + CO2 (R00014, EC 1.2.4.1). Catalysed by pyruvate dehydrogenase E1 component: aceE (KYT97_25470).
2) 2-(alpha-Hydroxyethyl)thiamine diphosphate + Enzyme N6-(lipoyl)lysine <=> [Dihydrolipoyllysine-residue acetyltransferase] S-acetyldihydrolipoyllysine + Thiamin diphosphate (R03270, EC 1.2.4.1). Catalysed by pyruvate dehydrogenase E1 component: aceE.
3) [Dihydrolipoyllysine-residue acetyltransferase] S-acetyldihydrolipoyllysine <=> Acetyl-CoA + Enzyme N6-(dihydrolipoyl)lysine. Acetyl-CoA + Enzyme N6-(dihydrolipoyl)lysine <=> CoA + [Dihydrolipoyllysine-residue acetyltransferase] S-acetyldihydrolipoyllysine (R02569, EC 2.3.1.12). Catalysed by pyruvate dehydrogenase E2 component (dihydrolipoyllysine-residue acetyltransferase): sucB (KYT97_06775), KYT97_23575.
Alternative to steps 1-3: Pyruvate => Acetyl-CoA. Pyruvate + CoA + NAD+ <=> Acetyl-CoA + CO2 + NADH + H+ (R00209, EC 1.2.1.104). Catalysed by pyruvate dehydrogenase E1 component: aceE; dihydrolipoyl dehydrogenase: lpdA (KYT97_10890); pyruvate dehydrogenase E2 component (dihydrolipoyllysine-residue acetyltransferase): sucB, KYT97_23575.
4) Enzyme N6-(dihydrolipoyl)lysine <=> Enzyme N6-(lipoyl)lysine. Enzyme N6-(dihydrolipoyl)lysine + NAD+ <=> Enzyme N6-(lipoyl)lysine + NADH + H+ (R07618, EC 1.8.1.4). Catalysed by dihydrolipoyl dehydrogenase: lpdA.

Phosphate acetyltransferase-acetate kinase pathway, acetyl-CoA => acetate (module M00579, complete in this genome):
1) Acetyl-CoA <=> Acetyl phosphate. Acetyl-CoA + Orthophosphate <=> CoA + Acetyl phosphate (R00230, EC 2.3.1.8). Catalysed by phosphate acetyltransferase: pta (KYT97_11230).
2) Acetyl phosphate <=> Acetate. ATP + Acetate <=> ADP + Acetyl phosphate (R00315, EC 2.7.2.1). Catalysed by acetate kinase: KYT97_11225.

CAM (Crassulacean acid metabolism), dark (module M00168, complete in this genome):
1) Phosphoenolpyruvate + CO2 => Oxaloacetate. Orthophosphate + Oxaloacetate <=> H2O + Phosphoenolpyruvate + CO2 (R00345, EC 4.1.1.31). Catalysed by phosphoenolpyruvate carboxylase: ppc (KYT97_03320).
2) Oxaloacetate <=> (S)-Malate. (S)-Malate + NAD+ <=> Oxaloacetate + NADH + H+ (R00342, EC 1.1.1.37). Catalysed by malate dehydrogenase: KYT97_02470.

Further reactions:
Phosphoenolpyruvate => Pyruvate. ATP + Pyruvate <=> ADP + Phosphoenolpyruvate (R00200, EC 2.7.1.40). Catalysed by pyruvate kinase: pyk (KYT97_05505).
Acetyl phosphate => Acetate. Acetyl phosphate + H2O <=> Acetate + Orthophosphate (R00317, EC 3.6.1.7). Catalysed by acylphosphatase: KYT97_00125.
Acetate <=> Acetyl-CoA. ATP + Acetate + CoA <=> ADP + Acetyl-CoA + Orthophosphate (R00229, EC 6.2.1.13). Catalysed by acetate---CoA ligase (ADP-forming): KYT97_16305.
Acetate <=> Acetyl adenylate. ATP + Acetate <=> Diphosphate + Acetyl adenylate (R00316, EC 6.2.1.1). Catalysed by acetyl-CoA synthetase: KYT97_00405, acs (KYT97_22065).
Acetyl adenylate <=> Acetyl-CoA. Acetyl adenylate + CoA <=> AMP + Acetyl-CoA (R00236, EC 6.2.1.1). Catalysed by acetyl-CoA synthetase: KYT97_00405, acs.
Acetyl-CoA => Acetoacetyl-CoA. 2 Acetyl-CoA <=> CoA + Acetoacetyl-CoA (R00238, EC 2.3.1.9). Catalysed by acetyl-CoA C-acetyltransferase: KYT97_02280, KYT97_13385, KYT97_13935, KYT97_14225, KYT97_14455, KYT97_15980, KYT97_16090, KYT97_20645, KYT97_21560, KYT97_21655, KYT97_24350, KYT97_26650, KYT97_28550, KYT97_28940, KYT97_30345.
Acetyl-CoA => (S)-Malate. (S)-Malate + CoA <=> Acetyl-CoA + H2O + Glyoxylate (R00472, EC 2.3.3.9). Catalysed by malate synthase: KYT97_04795.
(S)-Malate <=> Pyruvate. (S)-Malate + NAD+ <=> Pyruvate + CO2 + NADH + H+ (R00214, EC 1.1.1.38). Catalysed by malate dehydrogenase (oxaloacetate-decarboxylating): KYT97_04030, KYT97_14915, KYT97_27830.
Pyruvate => Oxaloacetate. ATP + Pyruvate + HCO3- <=> ADP + Orthophosphate + Oxaloacetate (R00344, EC 6.4.1.1). Catalysed by pyruvate carboxylase: KYT97_00075, KYT97_30535.
Pyruvate => Acetate. Pyruvate + Ubiquinone + H2O <=> Acetate + Ubiquinol + CO2 (R03145, EC 1.2.5.1). Catalysed by pyruvate dehydrogenase (quinone): KYT97_06350.
Acetate <=> Acetyl-CoA. Succinyl-CoA + Acetate <=> Acetyl-CoA + Succinate (R10343, EC 2.8.3.18). Catalysed by succinyl-CoA:acetate CoA-transferase: KYT97_17800.
Acetyl-CoA => Malonyl-CoA. ATP + Acetyl-CoA + HCO3- <=> ADP + Orthophosphate + Malonyl-CoA (R00742, EC 6.4.1.2). Catalysed by acetyl-CoA carboxylase biotin carboxyl carrier protein: KYT97_07610; acetyl-CoA/propionyl-CoA/long-chain acyl-CoA carboxylase, biotin carboxylase, biotin carboxyl carrier protein: KYT97_07950, KYT97_23675; acetyl-CoA/propionyl-CoA carboxylase carboxyl transferase subunit: KYT97_25495.
Acetyl-CoA => alpha-Isopropylmalate. alpha-Isopropylmalate + CoA <=> Acetyl-CoA + 3-Methyl-2-oxobutanoic acid + H2O (R01213, EC 2.3.3.13). Catalysed by 2-isopropylmalate synthase: KYT97_13575, KYT97_13685, leuA (KYT97_21745).
Phosphoenolpyruvate => Pyruvate. Nucleoside triphosphate + Pyruvate <=> NDP + Phosphoenolpyruvate (R02320, EC 2.7.1.40). Catalysed by pyruvate kinase: pyk.
Oxaloacetate <=> Phosphoenolpyruvate. GTP + Oxaloacetate <=> GDP + Phosphoenolpyruvate + CO2 (R00431, EC 4.1.1.32). Catalysed by phosphoenolpyruvate carboxykinase (GTP): KYT97_13500.
Oxaloacetate <=> Phosphoenolpyruvate. ITP + Oxaloacetate <=> IDP + Phosphoenolpyruvate + CO2 (R00726, EC 4.1.1.32). Catalysed by phosphoenolpyruvate carboxykinase (GTP): KYT97_13500.
(S)-Malate <=> Fumarate. (S)-Malate <=> Fumarate + H2O (R01082, EC 4.2.1.2). Catalysed by fumarate hydratase, class I: KYT97_28195; fumarate hydratase, class II: KYT97_28350.
(S)-Malate <=> Oxaloacetate. (S)-Malate + FAD <=> Oxaloacetate + FADH2 (R01257, EC 1.1.5.4). Catalysed by malate dehydrogenase (quinone): mqo (KYT97_00605).
(S)-Lactate => Pyruvate. (S)-Lactate + 2 Ferricytochrome c <=> Pyruvate + 2 Ferrocytochrome c + 2 H+ (R00196, EC 1.1.2.3). Catalysed by L-lactate dehydrogenase (cytochrome): KYT97_11685.
(S)-Lactate => Acetate. (S)-Lactate + Oxygen <=> Acetate + CO2 + H2O (R00319, EC 1.13.12.4). Catalysed by lactate 2-monooxygenase: KYT97_20895.
(S)-Lactate <=> Pyruvate. (S)-Lactate + NAD+ <=> Pyruvate + NADH + H+ (R00703, EC 1.1.1.27). Catalysed by L-lactate dehydrogenase: KYT97_28230.
Ethanol <=> Acetaldehyde. Ethanol + NADP+ <=> Acetaldehyde + NADPH + H+ (R00746, EC 1.1.1.2). Catalysed by alcohol dehydrogenase (NADP+): KYT97_10740.
Acetaldehyde <=> Acetyl-CoA. Acetaldehyde + CoA + NAD+ <=> Acetyl-CoA + NADH + H+ (R00228, EC 1.2.1.10). Catalysed by acetaldehyde dehydrogenase: KYT97_14730, KYT97_23110.
Acetaldehyde <=> Acetate. Acetaldehyde + NAD+ + H2O <=> Acetate + NADH + H+ (R00710, EC 1.2.1.3). Catalysed by aldehyde dehydrogenase (NAD+): KYT97_04405, KYT97_05675, KYT97_06140, KYT97_13475, KYT97_15385, KYT97_15430, KYT97_15790, KYT97_22195, KYT97_23215, KYT97_23610, KYT97_23780.
Acetaldehyde <=> Acetate. Acetaldehyde + NADP+ + H2O <=> Acetate + NADPH + H+ (R00711, EC 1.2.1.-). Catalysed by aldehyde dehydrogenase: KYT97_09510.
Ethanol <=> Acetaldehyde. Ethanol + NAD+ <=> Acetaldehyde + NADH + H+ (R00754, EC 1.1.1.1). Catalysed by S-(hydroxymethyl)glutathione dehydrogenase / alcohol dehydrogenase: KYT97_15890, KYT97_24685, KYT97_25510; alcohol dehydrogenase, propanol-preferring: adhP (KYT97_02255), KYT97_18130, KYT97_25290, KYT97_25695.
(R)-S-Lactoylglutathione => (R)-Lactate. (R)-S-Lactoylglutathione + H2O <=> Glutathione + (R)-Lactate (R01736, EC 3.1.2.6). Catalysed by hydroxyacylglutathione hydrolase: KYT97_02455.

Compounds on the reference map, across all species:
Pyruvate; Acetyl-CoA; Acetate; Oxaloacetate; Succinate; Formate; Thiamin diphosphate; Phosphoenolpyruvate; Malonyl-CoA; Acetaldehyde; Fumarate; (S)-Malate; (S)-Lactate; Acetyl phosphate; (R)-Lactate; Acetoacetyl-CoA; (S)-Lactaldehyde; Ethanol; Methylglyoxal; (R)-Lactaldehyde; (R)-2-Hydroxybutane-1,2,4-tricarboxylate; (R)-2-Ethylmalate; alpha-Isopropylmalate; Acetylenedicarboxylate; (R)-S-Lactoylglutathione; 2-Hydroxyethylenedicarboxylate; 2-(alpha-Hydroxyethyl)thiamine diphosphate; Acetyl adenylate; 2-Propylmalate; Enzyme N6-(lipoyl)lysine; Enzyme N6-(dihydrolipoyl)lysine; [Dihydrolipoyllysine-residue acetyltransferase] S-acetyldihydrolipoyllysine

Modules complete in this genome:
Phosphate acetyltransferase-acetate kinase pathway, acetyl-CoA => acetate (M00579)
CAM (Crassulacean acid metabolism), dark (M00168)
Pyruvate oxidation, pyruvate => acetyl-CoA (M00307)

Related pathways:
Glycolysis / Gluconeogenesis; Citrate cycle (TCA cycle); Fatty acid biosynthesis; Alanine, aspartate and glutamate metabolism; Glycine, serine and threonine metabolism; Valine, leucine and isoleucine biosynthesis; Lysine biosynthesis; Glyoxylate and dicarboxylate metabolism; Propanoate metabolism; Butanoate metabolism; Nicotinate and nicotinamide metabolism
